One subsystem of AGORA2 Lachnospiraceae nov ERR2230113, a genome-scale metabolic model of Lachnospiraceae nov ERR2230113, version 2.01: 13 reactions.
Reactions are grouped by the subsystem they have in other AGORA2 strains.

1. Chorismate pyruvate lyase, EC 4.1.3.40
   chorismate -> 4-hydroxybenzoate + Pyruvate  (cytoplasm)

2. Hydroxybenzoate octaprenyltransferase, EC 2.5.1.39
   4-hydroxybenzoate + all-trans-Octaprenyl diphosphate -> 3-Octaprenyl-4-hydroxybenzoate + Diphosphate  (cytoplasm)

3. Octaprenyl-hydroxybenzoate decarboxylase, EC 4.1.1.-
   3-Octaprenyl-4-hydroxybenzoate + H+ -> 2-Octaprenylphenol + CO2  (cytoplasm)

4. 2-Octaprenylphenol hydroxylase (anaerobic)
   2-Octaprenylphenol + 2 ATP + 3 H2O + NAD+ -> 2-Octaprenyl-6-hydroxyphenol + 2 ADP + 3 H+ + NADH + 2 phosphate  (cytoplasm)

5. 2-octaprenyl-6-hydroxyphenol methylase, EC 2.1.1.222, 2.1.1.64
   2-Octaprenyl-6-hydroxyphenol + S-Adenosyl-L-methionine -> 2-Octaprenyl-6-methoxyphenol + S-Adenosyl-L-homocysteine + H+  (cytoplasm)

6. 2-octaprenyl-6-methoxyphenol hydroxylase (anaerobic), EC 1.14.13.-
   2-Octaprenyl-6-methoxyphenol + 2 ATP + 3 H2O + NAD+ -> 2-Octaprenyl-6-methoxy-1,4-benzoquinol + 2 ADP + 3 H+ + NADH + 2 phosphate  (cytoplasm)

7. 2-Octaprenyl-6-methoxy-benzoquinol methylase, EC 2.1.1.201
   2-Octaprenyl-6-methoxy-1,4-benzoquinol + S-Adenosyl-L-methionine -> 2-Octaprenyl-3-methyl-6-methoxy- 1,4-benzoquinol + S-Adenosyl-L-homocysteine + H+  (cytoplasm)

8. 2-Octaprenyl-3-methyl-6-methoxy-1,4-benzoquinol hydroxylase (anaerobic), EC 1.14.13.-
   2-Octaprenyl-3-methyl-6-methoxy- 1,4-benzoquinol + 2 ATP + 3 H2O + NAD+ -> 2-Octaprenyl-3-methyl-5-hydroxy-6-methoxy-1,4-benzoquinol + 2 ADP + 3 H+ + NADH + 2 phosphate  (cytoplasm)

9. 3-Dimethylubiquinonol 3-methyltransferase, EC 2.1.1.64
   2-Octaprenyl-3-methyl-5-hydroxy-6-methoxy-1,4-benzoquinol + S-Adenosyl-L-methionine -> S-Adenosyl-L-homocysteine + H+ + Ubiquinol-8  (cytoplasm)

10. S-adenosylmethione:2-demthylmenaquinone methyltransferase (menaquinone 7), reversed, EC 2.1.1.163
   S-Adenosyl-L-homocysteine + H+ + Menaquinone 7 -> 2-Demethylmenaquinone 7 + S-Adenosyl-L-methionine  (cytoplasm)

11. 1,4-dihydroxy-2-naphthoate polyprenyltransferase, EC 2.5.1.74
   2-Demethylmenaquinone 7 + CO2 + NADH + Diphosphate -> 1,4-Dihydroxy-2-naphthoate + all-trans-Heptaprenyl diphosphate + NAD+  (cytoplasm)

12. 1,4-dihydroxy-2-naphthoate octaprenyltransferase, EC 2.5.1.74
   1,4-Dihydroxy-2-naphthoate + H+ + all-trans-Octaprenyl diphosphate -> 2-Demethylmenaquinol 8 + CO2 + Diphosphate  (cytoplasm)

13. S-adenosylmethione:2-demthylmenaquinole methyltransferase (menaquinone 8), EC 2.1.1.163
   2-Demethylmenaquinol 8 + S-Adenosyl-L-methionine -> S-Adenosyl-L-homocysteine + H+ + Menaquinol 8  (cytoplasm)

Subsystem: Ubiquinone and other terpenoid-quinone biosynthesis